Organism: Prauserella flavalba. Proteins placed by automatic annotation (unreviewed entries).

Other members. Genes: BA062_32620 (A0A318LBI6)

Pathway: protein glycosylation (protein modification) in Prauserella flavalba.
